Biosynthesis of unsaturated fatty acids - Streptomyces moderatus
KEGG pathway smod01040
Organism: Streptomyces moderatus (Prokaryotes > Bacteria > Actinomycetota > Streptomyces)
Genes are placed on KEGG's reference pathway by orthology. The organism may not use every step.
Only part of this genome's gene assignments is listed here.
Class: Metabolism > Lipid metabolism

## Reactions
* Palmitoyl-CoA => Hexadecanoic acid. Palmitoyl-CoA + H2O <=> CoA + Hexadecanoic acid (R01274, EC 3.1.2.20). Catalysed by acyl-CoA thioesterase II: POD33_06445.
